Organism: Thrips palmi. Proteins placed by automatic annotation (unreviewed entries).

Sub-pathway: 5-amino-1-(5-phospho-D-ribosyl)imidazole from N(2)-formyl-N(1)-(5-phospho-D-ribosyl)glycinamide
Step 1 of 2: phosphoribosylformylglycinamidine synthase (EC 6.3.5.3). Genes: LOC117646740 (A0A6P8ZPA9)
  N(2)-formyl-N(1)-(5-phospho-beta-D-ribosyl)glycinamide + L-glutamine + ATP + H2O = 2-formamido-N(1)-(5-O-phospho-beta-D-ribosyl)acetamidine + L-glutamate + ADP + phosphate + H(+) [RHEA:17129]
Step 2 of 2: phosphoribosylformylglycinamidine cyclo-ligase (EC 6.3.3.1); phosphoribosylamine--glycine ligase (EC 6.3.4.13); phosphoribosylglycinamide formyltransferase 1 (EC 2.1.2.2). Genes: LOC117645972 (A0A6P8Z6S0)
  2-formamido-N(1)-(5-O-phospho-beta-D-ribosyl)acetamidine + ATP = 5-amino-1-(5-phospho-beta-D-ribosyl)imidazole + ADP + phosphate + H(+) [RHEA:23032]
  5-phospho-beta-D-ribosylamine + glycine + ATP = N(1)-(5-phospho-beta-D-ribosyl)glycinamide + ADP + phosphate + H(+) [RHEA:17453]
  N(1)-(5-phospho-beta-D-ribosyl)glycinamide + (6R)-10-formyltetrahydrofolate = N(2)-formyl-N(1)-(5-phospho-beta-D-ribosyl)glycinamide + (6S)-5,6,7,8-tetrahydrofolate + H(+) [RHEA:15053]

Sub-pathway: IMP from 5-formamido-1-(5-phospho-D-ribosyl)imidazole-4-carboxamide
Step 1 of 1: IMP cyclohydrolase (EC 3.5.4.10); phosphoribosylaminoimidazolecarboxamide formyltransferase (EC 2.1.2.3). Genes: LOC117649024 (A0A6P8Z468)
  IMP + H2O = 5-formamido-1-(5-phospho-D-ribosyl)imidazole-4-carboxamide [RHEA:18445]
  (6R)-10-formyltetrahydrofolate + 5-amino-1-(5-phospho-beta-D-ribosyl)imidazole-4-carboxamide = 5-formamido-1-(5-phospho-D-ribosyl)imidazole-4-carboxamide + (6S)-5,6,7,8-tetrahydrofolate [RHEA:22192]
  10-formyldihydrofolate + 5-amino-1-(5-phospho-beta-D-ribosyl)imidazole-4-carboxamide = 5-formamido-1-(5-phospho-D-ribosyl)imidazole-4-carboxamide + 7,8-dihydrofolate [RHEA:59144]

Sub-pathway: N(1)-(5-phospho-D-ribosyl)glycinamide from 5-phospho-alpha-D-ribose 1-diphosphate
Step 1 of 2: amidophosphoribosyltransferase (EC 2.4.2.14). Genes: LOC117640816 (A0A6P8YBJ8), LOC117654452 (A0A6P9AN14)
  5-phospho-beta-D-ribosylamine + L-glutamate + diphosphate = 5-phospho-alpha-D-ribose 1-diphosphate + L-glutamine + H2O [RHEA:14905]

Not placed at a step:
Other members. Genes: LOC117640819 (A0A6P8Y291)

Pathway: IMP biosynthesis via de novo pathway (purine metabolism) in Thrips palmi.
